Terpenoid backbone biosynthesis in Mycobacterium heraklionense
Subsystem of 512402.5 (emmamglass/ProbioticsAndWomensHealth), a genome-scale metabolic model of Mycobacterium heraklionense. It holds 18 reactions and 14 genes.
The model file names no subsystems; reactions are grouped by the subsystem or pathway that their identifiers have in BiGG, VMH, KEGG or MetaCyc, so a group may be only a fragment of its pathway.
Identifiers like mhib:MHIB_31360 are KEGG genes, often of other species, which seem to stand in for this genome's matching genes.

1. 2-C-methyl-D-erythritol 2,4-cyclodiphosphate synthase, EC 4.6.1.12
   CMP + 2-C-methyl-D-erythritol2-4-cyclodiphosphate → 2-phospho-4--cytidine5-diphospho-2-C-methyl-D-erythritol  (cytosol)
   Genes: mhib:MHIB_31360

2. Cdp-Me Kinase, EC 2.7.1.148
   4--cytidine5-diphospho-2-C-methyl-D-erythritol + ATP ⇌ ADP + H+ + 2-phospho-4--cytidine5-diphospho-2-C-methyl-D-erythritol  (cytosol)
   Genes: mmin:MMIN_26080

3. 1-Deoxy-D-xylulose-5-phosphate isomeroreductase, EC 1.1.1.267
   2-C-methyl-D-erythritol4-phosphate + NADP ⇌ NADPH + H+ + 1-deoxy-D-xylulose5-phosphate  (cytosol)
   Genes: mhib:MHIB_20340

4. (E)-4-hydroxy-3-methylbut-2-en-1-yl-diphosphate:oxidized ferredoxin, EC 1.17.7.1
   2 H+ + 2-C-methyl-D-erythritol2-4-cyclodiphosphate + 2 Reducedferredoxin ⇌ H2O + 1-Hydroxy-2-methyl-2-butenyl 4-diphosphate + 2 Oxidizedferredoxin  (cytosol)
   Genes: mhib:MHIB_20320

5. (E)-4-hydroxy-3-methylbut-2-en-1-yl diphosphate reductase, EC 1.17.1.2
   1-Hydroxy-2-methyl-2-butenyl 4-diphosphate + NADH + H+ → DMAPP + H2O + NAD  (cytosol)
   Genes: mtho:MOTHE_c13140 or mmin:MMIN_27120 or sth:STH1670

6. (2E,6E)-farnesyl diphosphate synthetase, EC 2.5.1.1
   Isopentenyldiphosphate + DMAPP → PPi + H+ + Geranyldiphosphate  (cytosol)
   Genes: mter:4434518_01657 or mnv:MNVI_33690

7. Z-farnesyl diphosphate synthase, EC 2.5.1.68
   Isopentenyldiphosphate + Geranyldiphosphate → (2Z,6E)-Farnesyl diphosphate + PPi + H+  (cytosol)
   Genes: mhib:MHIB_05940

8. (2Z,6E)-farnesyl-diphosphate:isopentenyl-diphosphate farnesylcistransferase (adding 7 isopentenyl units), EC 2.5.1.86
   7 Isopentenyldiphosphate + (2Z,6E)-Farnesyl diphosphate → (2Z,6Z,10Z,14Z,18Z,22Z,26Z,30Z,34E)-Decaprenyl diphosphate + 7 PPi + 7 H+  (cytosol)
   Genes: mmin:MMIN_31680

9. (2E,6E)-farnesyl diphosphate synthase, EC 2.5.1.10
   Isopentenyldiphosphate + Geranyldiphosphate → Farnesyldiphosphate + PPi + H+  (cytosol)
   Genes: mter:4434518_01657 or mnv:MNVI_33690

10. Trans,Trans-Farnesyl-Diphosphate:Isopentenyl-Diphosphate Farnesyltranstransferase, EC 2.5.1.29
   Isopentenyldiphosphate + Farnesyldiphosphate → Geranylgeranyl diphosphate + PPi + H+  (cytosol)
   Genes: mter:4434518_01657 or mnv:MNVI_33690

11. Heppp Synthase, EC 2.5.1.30
   4 Isopentenyldiphosphate + Farnesyldiphosphate → all-trans-Heptaprenyl diphosphate + 4 PPi + 4 H+  (cytosol)
   Genes: mhib:MHIB_00560

12. Undecaprenyl diphosphate synthase, EC 2.5.1.31
   8 Isopentenyldiphosphate + Farnesyldiphosphate → 8 PPi + 8 H+ + Bactoprenyl diphosphate  (cytosol)

13. (E)-4-hydroxy-3-methylbut-2-en-1-yl diphosphate reductase, EC 1.17.1.2
   NADPH + H+ + 1-Hydroxy-2-methyl-2-butenyl 4-diphosphate → H2O + NADP + Isopentenyldiphosphate  (cytosol)
   Genes: mtho:MOTHE_c13140 or mmin:MMIN_27120 or sth:STH1670

14. Protein-S Isoprenylcysteine O-Methyltransferase, EC 2.1.1.100
   Protein C-terminal S-farnesyl-L-cysteine + S-Adenosyl-L-methionine ⇌ Protein C-terminal S-farnesyl-L-cysteine methyl ester + S-Adenosyl-homocysteine  (cytosol)
   Genes: xtn:FD63_00170 or xcp:XCR_0125

15. (R)-Mevalonate:NADP+ oxidoreductase (CoA acylating), EC 1.1.1.34
   Mevalonic acid + 2 NADP + CoA ⇌ 2 NADPH + 2 H+ + HMG-CoA  (cytosol)

16. ATP:(R)-mevalonate 5-phosphotransferase, EC 2.7.1.36
   ATP + Mevalonic acid ⇌ 5-phosphomevalonate + ADP + H+  (cytosol)

17. ATP:(R)-5-phosphomevalonate phosphotransferase, EC 2.7.4.2
   5-phosphomevalonate + ATP + H+ ⇌ 5-diphosphomevalonate + ADP  (cytosol)

18. Atp:(R)-5-Diphosphomevalonate Carboxy-Lyase (Adding Atp; Isopentenyl-Diphosphate-Forming), EC 4.1.1.33
   5-diphosphomevalonate + ATP → Isopentenyldiphosphate + ADP + Phosphate + CO2  (cytosol)